Propanoate degradation in Burkholderia diffusa

Class: Organic acid metabolism. Proteins placed by automatic annotation (unreviewed entries).

Member: aconitate hydratase (EC 4.2.1.3); 2-methylcitrate dehydratase (EC 4.2.1.79). Genes: BDI24065_01467 (A0A6P2IT44)
  citrate = D-threo-isocitrate [RHEA:10336]
  (2S,3S)-2-methylcitrate = 2-methyl-cis-aconitate + H2O [RHEA:17725]
Member: aconitate hydratase (EC 4.2.1.3); 2-methylisocitrate dehydratase (EC 4.2.1.99). Genes: BDI24065_05182 (A0A6P2PFD9)
  citrate = D-threo-isocitrate [RHEA:10336]
  (2S,3R)-3-hydroxybutane-1,2,3-tricarboxylate = 2-methyl-cis-aconitate + H2O [RHEA:17941]
Member: methylisocitrate lyase (EC 4.1.3.30). Genes: prpB (BDI24065_02048, A0A6P2JQN9)
  (2S,3R)-3-hydroxybutane-1,2,3-tricarboxylate = pyruvate + succinate [RHEA:16809]
